Organism: Bordetella flabilis. Proteins placed by automatic annotation (unreviewed entries).

Sub-pathway: 2-amino-4-hydroxy-6-hydroxymethyl-7,8-dihydropteridine diphosphate from 7,8-dihydroneopterin triphosphate
Step 3 of 4: dihydroneopterin aldolase (EC 4.1.2.25). Genes: BAU07_23900 (A0A193GIU4)
  7,8-dihydroneopterin = 6-hydroxymethyl-7,8-dihydropterin + glycolaldehyde [RHEA:10540]

Sub-pathway: 7,8-dihydrofolate from 2-amino-4-hydroxy-6-hydroxymethyl-7,8-dihydropteridine diphosphate and 4-aminobenzoate
Step 1 of 2: dihydropteroate synthase (EC 2.5.1.15). Genes: BAU07_20050 (A0A193GH06)
  (7,8-dihydropterin-6-yl)methyl diphosphate + 4-aminobenzoate = 7,8-dihydropteroate + diphosphate [RHEA:19949]
Step 2 of 2: tetrahydrofolate synthase (EC 6.3.2.17); dihydrofolate synthase (EC 6.3.2.12). Genes: BAU07_15150 (A0A193GEN6)
  (6S)-5,6,7,8-tetrahydrofolyl-(gamma-L-Glu)(n) + L-glutamate + ATP = (6S)-5,6,7,8-tetrahydrofolyl-(gamma-L-Glu)(n+1) + ADP + phosphate + H(+) [RHEA:10580]
  7,8-dihydropteroate + L-glutamate + ATP = 7,8-dihydrofolate + ADP + phosphate + H(+) [RHEA:23584]
  10-formyltetrahydrofolyl-(gamma-L-Glu)(n) + L-glutamate + ATP = 10-formyltetrahydrofolyl-(gamma-L-Glu)(n+1) + ADP + phosphate + H(+) [RHEA:51904]
  (6R)-5,10-methylenetetrahydrofolyl-(gamma-L-Glu)(n) + L-glutamate + ATP = (6R)-5,10-methylenetetrahydrofolyl-(gamma-L-Glu)(n+1) + ADP + phosphate + H(+) [RHEA:51912]

Sub-pathway: 5,6,7,8-tetrahydrofolate from 7,8-dihydrofolate
Step 1 of 1: dihydrofolate reductase (EC 1.5.1.3). Genes: BAU07_02675 (A0A193GKS8)
  (6S)-5,6,7,8-tetrahydrofolate + NADP(+) = 7,8-dihydrofolate + NADPH + H(+) [RHEA:15009]

Not placed at a step:
Other members. Genes: BAU07_20265 (A0A193GI88)

Pathway: tetrahydrofolate biosynthesis (cofactor biosynthesis) in Bordetella flabilis.
